Organism: Nitratiruptor tergarcus DSM 16512. Proteins placed by automatic annotation (unreviewed entries).

Sub-pathway: 5-aminolevulinate from L-glutamyl-tRNA(Glu)
Step 1 of 2: glutamyl-tRNA reductase (EC 1.2.1.70). Genes: hemA (SAMN05660197_1625, A0A1W1WVP6)
  (S)-4-amino-5-oxopentanoate + tRNA(Glu) + NADP(+) = L-glutamyl-tRNA(Glu) + NADPH + H(+) [RHEA:12344]
Step 2 of 2: glutamate-1-semialdehyde 2,1-aminomutase (EC 5.4.3.8). Genes: hemL (SAMN05660197_1269, A0A1W1WT31)
  (S)-4-amino-5-oxopentanoate = 5-aminolevulinate [RHEA:14265]

Sub-pathway: coproporphyrinogen-III from 5-aminolevulinate
Step 1 of 4: porphobilinogen synthase (EC 4.2.1.24). Genes: SAMN05660197_0819 (A0A1W1WS44)
  2 5-aminolevulinate = porphobilinogen + 2 H2O + H(+) [RHEA:24064]
Step 2 of 4: hydroxymethylbilane synthase (EC 2.5.1.61). Genes: hemC (SAMN05660197_1621, A0A1W1WUD5)
  4 porphobilinogen + H2O = hydroxymethylbilane + 4 NH4(+) [RHEA:13185]
Step 4 of 4: uroporphyrinogen decarboxylase (EC 4.1.1.37). Genes: hemE (SAMN05660197_0931, A0A1W1WSF0)
  uroporphyrinogen III + 4 H(+) = coproporphyrinogen III + 4 CO2 [RHEA:19865]

Sub-pathway: protoporphyrinogen-IX from coproporphyrinogen-III (AdoMet route)
Step 1 of 1: coproporphyrinogen dehydrogenase (EC 1.3.98.3). Genes: SAMN05660197_0822 (A0A1W1WRT0)
  coproporphyrinogen III + 2 S-adenosyl-L-methionine = protoporphyrinogen IX + 2 5'-deoxyadenosine + 2 L-methionine + 2 CO2 [RHEA:15425]

Sub-pathway: protoporphyrin-IX from protoporphyrinogen-IX
Step 1 of 1. Genes: SAMN05660197_0668 (A0A1W1WRK4)
  protoporphyrinogen IX + 3 A = protoporphyrin IX + 3 AH2 [RHEA:62000]

Pathway: protoporphyrin-IX biosynthesis (porphyrin-containing compound metabolism) in Nitratiruptor tergarcus DSM 16512.
